Pathway: Selenocompound metabolism - Vicia villosa (hairy vetch)
KEGG pathway vvo00450
Organism: Vicia villosa (hairy vetch) (Eukaryotes > Plants > Eudicots > Pea family)
Derived from the reference map by orthology, which does not show that the pathway is active here.
Class: Metabolism > Metabolism of other amino acids

## Reactions
L-Selenocysteine => L-Alanine + Hydrogen selenide. L-Selenocysteine + Reduced acceptor <=> Hydrogen selenide + L-Alanine + Acceptor (R03599, EC 4.4.1.16). Catalysed by cysteine desulfurase / selenocysteine lyase: 131661579.
L-Selenocystathionine => Selenohomocysteine. L-Selenocystathionine + H2O <=> Selenohomocysteine + Ammonia + Pyruvate (R04941, EC 4.4.1.13). Catalysed by cysteine-S-conjugate beta-lyase: 131620006, 131638179.
Selenohomocysteine => L-Selenomethionine. Selenohomocysteine + 5-Methyltetrahydropteroyltri-L-glutamate <=> L-Selenomethionine + Tetrahydropteroyltri-L-glutamate (R09365, EC 2.1.1.14). Catalysed by 5-methyltetrahydropteroyltriglutamate--homocysteine methyltransferase: 131594518, 131594523, 131609945, 131628950, 131661713.
L-Selenomethionine => Methaneselenol. L-Selenomethionine + H2O <=> Methaneselenol + Ammonia + 2-Oxobutanoate (R04770, EC 4.4.1.11). Catalysed by methionine-gamma-lyase: 131644245, 131655942.
L-Selenomethionine <=> Se-Methylselenomethionine. S-Adenosyl-L-methionine + L-Selenomethionine <=> S-Adenosyl-L-homocysteine + Se-Methylselenomethionine (R04772, EC 2.1.1.12). Catalysed by methionine S-methyltransferase: 131640840.
